A6HPB6
Organism: Rattus norvegicus (translated from human by orthology)
Modification: phosphorylation
Evidence: text mining, prediction, high-throughput screens or automatic expansion of pathway diagrams; not curated as such by hand; the effect may be indirect

Proteins and sites reported downstream:
Bad: Ser113 [REACH, Sparser; PMID 16531274, 20054820, 20567954, 28007610, 33498615]
Ctnnb1: Ser675 [REACH; PMID 28475121]
Ctnnd1: Ser288 [REACH, Sparser; PMID 28007610]
Nfatc4: Ser289 [PhosphoNetworks]
Pak6: Ser560 [RLIMS-P; PMID 15550393, 27542207]